# Thiamine metabolism - Campylobacter cuniculorum
KEGG pathway ccun00730
Organism: Campylobacter cuniculorum (Prokaryotes > Bacteria > Campylobacterota > Campylobacter)
The steps and any description are KEGG's general ones. This genome's genes are matched to them by orthology.
Class: Metabolism > Metabolism of cofactors and vitamins

Thiamine biosynthesis, prokaryotes, AIR (+ DXP/tyrosine) => TMP/TPP (module M00127, partly present)
(1) Sulfur-carrier protein => Adenylyl-[sulfur-carrier protein]. Sulfur-carrier protein + ATP <=> Adenylyl-[sulfur-carrier protein] + Diphosphate (R07459, EC 2.7.7.73). Catalysed by sulfur carrier protein ThiS adenylyltransferase: thiF (CCUN_1773).
(2) Adenylyl-[sulfur-carrier protein] => Thiocarboxy-[sulfur-carrier protein]. Reaction R07461. No gene is listed for this step.
(3) New starting compound: L-Tyrosine => Iminoglycine. L-Tyrosine + S-Adenosyl-L-methionine + Reduced acceptor <=> Iminoglycine + 4-Cresol + 5'-Deoxyadenosine + L-Methionine + Acceptor (R10246, EC 4.1.99.19). Catalysed by 2-iminoacetate synthase: thiH (CCUN_1182).
(4) 1-Deoxy-D-xylulose 5-phosphate + Iminoglycine + Thiocarboxy-[sulfur-carrier protein] => 2-[(2R,5Z)-2-Carboxy-4-methylthiazol-5(2H)-ylidene]ethyl phosphate. 1-Deoxy-D-xylulose 5-phosphate + Iminoglycine + Thiocarboxy-[sulfur-carrier protein] <=> 2-[(2R,5Z)-2-Carboxy-4-methylthiazol-5(2H)-ylidene]ethyl phosphate + Sulfur-carrier protein + 2 H2O (R10247, EC 2.8.1.10). Catalysed by thiazole synthase: thiG (CCUN_1774).
(5) 2-[(2R,5Z)-2-Carboxy-4-methylthiazol-5(2H)-ylidene]ethyl phosphate => 2-(2-Carboxy-4-methylthiazol-5-yl)ethyl phosphate. Reaction R09977. No gene is listed for this step.
(6) New starting compound: Aminoimidazole ribotide => 4-Amino-2-methyl-5-(phosphooxymethyl)pyrimidine. Aminoimidazole ribotide + S-Adenosyl-L-methionine <=> 4-Amino-2-methyl-5-(phosphooxymethyl)pyrimidine + 5'-Deoxyadenosine + L-Methionine + Formate + CO (R03472, EC 4.1.99.17). Catalysed by phosphomethylpyrimidine synthase: thiC (CCUN_0398).
(7) 4-Amino-2-methyl-5-(phosphooxymethyl)pyrimidine => 4-Amino-5-hydroxymethyl-2-methylpyrimidine diphosphate. ATP + 4-Amino-2-methyl-5-(phosphooxymethyl)pyrimidine <=> ADP + 4-Amino-5-hydroxymethyl-2-methylpyrimidine diphosphate (R04509, EC 2.7.4.7). Catalysed by hydroxymethylpyrimidine/phosphomethylpyrimidine kinase: thiD (CCUN_1123).
(8) 4-Amino-5-hydroxymethyl-2-methylpyrimidine diphosphate + 2-(2-Carboxy-4-methylthiazol-5-yl)ethyl phosphate => Thiamin monophosphate. 4-Amino-5-hydroxymethyl-2-methylpyrimidine diphosphate + 2-(2-Carboxy-4-methylthiazol-5-yl)ethyl phosphate <=> Thiamin monophosphate + Diphosphate + CO2 (R10712, EC 2.5.1.3). Catalysed by thiamine-phosphate pyrophosphorylase: thiE (CCUN_1122), CCUN_1183.
(9) Thiamin monophosphate => Thiamin diphosphate. ATP + Thiamin monophosphate <=> ADP + Thiamin diphosphate (R00617, EC 2.7.4.16). Catalysed by thiamine-monophosphate kinase: thiL (CCUN_0357).

Thiamine salvage pathway, HMP/HET => TMP (module M00899, partly present)
(1) 5-(2-Hydroxyethyl)-4-methylthiazole => 4-Methyl-5-(2-phosphooxyethyl)thiazole. Reaction R04448. No gene is listed for this step.
(2) New starting compound: 4-Amino-5-hydroxymethyl-2-methylpyrimidine => 4-Amino-2-methyl-5-(phosphooxymethyl)pyrimidine. ATP + 4-Amino-5-hydroxymethyl-2-methylpyrimidine <=> ADP + 4-Amino-2-methyl-5-(phosphooxymethyl)pyrimidine (R03471, EC 2.7.1.49). Catalysed by hydroxymethylpyrimidine/phosphomethylpyrimidine kinase: thiD.
(3) 4-Amino-2-methyl-5-(phosphooxymethyl)pyrimidine => 4-Amino-5-hydroxymethyl-2-methylpyrimidine diphosphate. Reaction R04509 (thiD), as in step 7 of module M00127.
(4) 4-Amino-5-hydroxymethyl-2-methylpyrimidine diphosphate + 4-Methyl-5-(2-phosphooxyethyl)thiazole => Thiamin monophosphate. 4-Amino-5-hydroxymethyl-2-methylpyrimidine diphosphate + 4-Methyl-5-(2-phosphooxyethyl)thiazole <=> Diphosphate + Thiamin monophosphate (R03223, EC 2.5.1.3). Catalysed by thiamine-phosphate pyrophosphorylase: thiE, CCUN_1183.

Further reactions
- Thiamin diphosphate => Thiamin triphosphate. Thiamin diphosphate + ADP <=> Thiamin triphosphate + AMP (R11319, EC 2.7.4.3). Catalysed by adenylate kinase: adk (CCUN_0702).
- Thiamine => 4-Amino-5-hydroxymethyl-2-methylpyrimidine + 5-(2-Hydroxyethyl)-4-methylthiazole. Thiamine + H2O <=> 4-Amino-5-hydroxymethyl-2-methylpyrimidine + 5-(2-Hydroxyethyl)-4-methylthiazole + H+ (R02133, EC 3.5.99.2). Catalysed by thiaminase (transcriptional activator TenA): CCUN_1350.
- 4-Amino-5-aminomethyl-2-methylpyrimidine => 4-Amino-5-hydroxymethyl-2-methylpyrimidine. 4-Amino-5-aminomethyl-2-methylpyrimidine + H2O <=> 4-Amino-5-hydroxymethyl-2-methylpyrimidine + Ammonia (R09993, EC 3.5.99.2). Catalysed by thiaminase (transcriptional activator TenA): CCUN_1350.
- D-Glyceraldehyde 3-phosphate + Pyruvate => 1-Deoxy-D-xylulose 5-phosphate. Pyruvate + D-Glyceraldehyde 3-phosphate <=> 1-Deoxy-D-xylulose 5-phosphate + CO2 (R05636, EC 2.2.1.7). Catalysed by 1-deoxy-D-xylulose-5-phosphate synthase: dxs (CCUN_1796), CCUN_1725.
- [Enzyme]-cysteine + L-Cysteine => [Enzyme]-S-sulfanylcysteine. [Enzyme]-cysteine + L-Cysteine <=> [Enzyme]-S-sulfanylcysteine + L-Alanine (R07460, EC 2.8.1.7). Catalysed by cysteine desulfurase: iscS (CCUN_1710).
